MapMan bin: RNA biosynthesis > DNA-dependent RNA polymerase (Pol) complexes > Pol I-V shared regulatory components > subunit 11
Species: Quercus lobata
Database: MapMan bin assignment (PLAZA 5.0)
Identifier: 15.1.6.9
Parent bin: RNA biosynthesis > DNA-dependent RNA polymerase (Pol) complexes > Pol I-V shared regulatory components

Genes assigned to this bin (3):
- QL01p028911
- QL04p008135
- QL04p008511
